Pyrimidine catabolism in Corynebacterium coyleae UMB0147 16933 8 1 1
Subsystem of AGORA2 Corynebacterium coyleae UMB0147 16933 8 1 1, a genome-scale metabolic model of Corynebacterium coyleae UMB0147 16933 8 1 1, version 2.01. It holds 6 reactions and 3 genes.

- dUTP + Water => dUMP + proton + Diphosphate in the cytosol. DUTP Diphosphatase (EC 3.6.1.-, 3.6.1.23, 3.6.1.9), encoded by CYJ45_RS02845.
- dUMP + Water => Deoxyuridine + hydrogenphosphate in the cytosol. 5-Nucleotidase (dUMP) (EC 3.1.3.5, 3.1.3.89), encoded by CYJ45_RS06620 or CYJ45_RS08775.
- Water + UMP => hydrogenphosphate + Uridine in the cytosol. 5-Nucleotidase (UMP) (EC 3.1.3.5), encoded by CYJ45_RS06620 or CYJ45_RS08775.
- dCMP + Water => Deoxycytidine + hydrogenphosphate in the cytosol. 5-Nucleotidase (dCMP) (EC 3.1.3.5, 3.1.3.89), encoded by CYJ45_RS08775 or CYJ45_RS06620.
- CMP + Water => Cytidine + hydrogenphosphate in the cytosol. 5-Nucleotidase (CMP) (EC 3.1.3.5, 3.1.3.91), encoded by CYJ45_RS08775 or CYJ45_RS06620.
- dTMP + Water => hydrogenphosphate + Thymidine in the cytosol. 5-Nucleotidase (dTMP) (EC 3.1.3.35, 3.1.3.5, 3.1.3.89), encoded by CYJ45_RS08775 or CYJ45_RS06620.

Genes: CYJ45_RS02845, CYJ45_RS06620, CYJ45_RS08775